Organism: Candidatus Pantoea deserta. Proteins placed by automatic annotation (unreviewed entries).

Sub-pathway: 5-phospho-alpha-D-ribose 1-diphosphate from D-ribose 5-phosphate (route I)
Step 1 of 1: ribose-phosphate diphosphokinase (EC 2.7.6.1). Genes: prs (BBB56_15680, A0A3N4P1K3)
  D-ribose 5-phosphate + ATP = 5-phospho-alpha-D-ribose 1-diphosphate + AMP + H(+) [RHEA:15609]

Sub-pathway: 5-phospho-alpha-D-ribose 1-diphosphate from D-ribose 5-phosphate (route II)
Step 3 of 3: ribose 1,5-bisphosphate phosphokinase (EC 2.7.4.23). Genes: phnN (BBB56_05645, A0A3N4PGN5)
  alpha-D-ribose 1,5-bisphosphate + ATP = 5-phospho-alpha-D-ribose 1-diphosphate + ADP [RHEA:20109]

Not placed at a step:
Member: phosphopentomutase (EC 5.4.2.7). Genes: deoB (BBB56_14095, A0A3N4P6G3)
  alpha-D-ribose 1-phosphate = D-ribose 5-phosphate [RHEA:18793]
  2-deoxy-alpha-D-ribose 1-phosphate = 2-deoxy-D-ribose 5-phosphate [RHEA:27658]

Pathway: 5-phospho-alpha-D-ribose 1-diphosphate biosynthesis (metabolic intermediate biosynthesis) in Candidatus Pantoea deserta.
